EMBL GEMs Ralstonia solanacearum GMI1000: Alanine and Aspartate Metabolism
Organism: Ralstonia solanacearum GMI1000
8 reactions and 14 genes.
The model file names no subsystems; reactions are grouped by the subsystem or pathway that their identifiers have in BiGG, VMH, KEGG or MetaCyc, so a group may be only a fragment of its pathway.

- L-Alanine <-> D-Alanine in the cytosol. Alanine racemase (EC 5.1.1.1), encoded by WP_011001320.1.
- D-Alanine + FAD + H2O -> FADH2 + Ammonium + Pyruvate in the cytosol. D-Amino acid dehydrogenase (EC 1.4.99.1), encoded by WP_011000878.1.
- 2-Oxoglutarate + L-Alanine <-> L-Glutamate + Pyruvate in the cytosol. L-alanine transaminase (EC 2.6.1.2), encoded by WP_011000196.1 or WP_011000665.1 or WP_011001275.1 or WP_011004092.1.
- 2-Oxoglutarate + L-Aspartate <-> L-Glutamate + Oxaloacetate in the cytosol. Aspartate transaminase (EC 2.6.1.1), encoded by WP_011000665.1 or WP_011001946.1 or WP_011003996.1 or WP_011004092.1 or WP_011004236.1 or WP_011004516.1.
- 4-Phospho-L-aspartate + H+ + NADPH -> L-Aspartate 4-semialdehyde + NADP+ + Phosphate in the cytosol. Aspartate semialdehyde dehydrogenase  irreversible (EC 1.2.1.11), encoded by WP_011001923.1.
- L-Asparagine + H2O -> L-Aspartate + Ammonium in the cytosol. L-asparaginase (EC 3.5.1.38), encoded by WP_011001327.1 or WP_043876728.1.
- L-Aspartate + H2O + O2 -> Hydrogen peroxide + Ammonium + Oxaloacetate in the cytosol. L-aspartate oxidase (EC 1.4.3.2), encoded by WP_011002364.1.
- L-Asparagine + H2O -> L-Aspartate + Ammonium in the periplasm. L-asparaginase (EC 3.5.1.38), encoded by WP_043876728.1.

Genes: WP_011001320.1, WP_011000196.1, WP_011000665.1, WP_011001275.1, WP_011004092.1, WP_011001923.1, WP_011001327.1, WP_043876728.1, WP_011002364.1, WP_011001946.1, WP_011003996.1, WP_011004236.1, WP_011004516.1, WP_011000878.1